Redox homeostasis > thiol-based redox regulation > thioredoxin activities > Z-type thioredoxin
Trifolium pratense, MapMan bin assignment (PLAZA 5.0)

Identifier: 10.4.3.7
Parent bin: Redox homeostasis > thiol-based redox regulation > thioredoxin activities

Genes assigned to this bin (1):
- TPR.G1448
